Organism: Chenopodium quinoa
Source: MapMan bin assignment (PLAZA 5.0)

Genes assigned to this bin (6):
- LOC110684435 (uncharacterized LOC110684435)
- LOC110688036 (uncharacterized LOC110688036)
- AUR62000976
- AUR62000977
- AUR62015099
- LOC110701935 (uncharacterized LOC110701935)

MapMan bin: Multi-process regulation > calcium-dependent signalling > SnRK2-interacting calcium sensor activities > SRC2-clade calcium sensor
Identifier: 27.7.3.4
Parent bin: Multi-process regulation > calcium-dependent signalling > SnRK2-interacting calcium sensor activities
